# RNA processing > messenger ribonucleoparticle (mRNP) export > TREX/THO mRNP trafficking complex > UAP56-associated mRNA export factor (MOS11)

Organism: Actinidia chinensis
Source: MapMan bin assignment (PLAZA 5.0)

Genes assigned to this bin (4):
Actinidia05282, Actinidia11227, Actinidia13115, Actinidia19729

Identifier: 16.10.1.4
Parent bin: RNA processing > messenger ribonucleoparticle (mRNP) export > TREX/THO mRNP trafficking complex
